fatty acid beta-oxidation V (unsaturated, odd number, di-isomerase-dependent)

Organism: Zea mays Tzi8
Source: MaizeGDB_E2P2_Tzi8 E2P2 pathway table (computationally predicted pathway/genome database)
The source copy stores no step order; order and directions below are inferred from shared metabolites.

Identifier: PWY-6837
Pathway class: Fatty Acid Degradation
Linked pathways: a (2E)-2-enoyl-CoA -> fatty acid β-oxidation (peroxisome); a (5Z)-alkan-5-enoyl-CoA -> fatty acid β-oxidation (peroxisome)
Evidence in the reference record: computational

Summary (from the reference record of this pathway):
This is an alternative degradation route of fatty acids with cis-double bonds on odd-number carbons, for example, oleate, that was proposed after the identification of a delta3,5-delta2,4-dienoyl-CoA isomerase from yeast [PMID 10455114]. The physiological role of the yeast DCI1 however remains unclear since yeast mutants with a deletion in DCI1 showed no deficiency in utilization of oleate [PMID 10455114]. Later, this pathway was thought to be present in Arabidopsis based on the identification of the Arabidopsis DCI1 [PMID 16040662, 17434787]. No genetics data are available for the Arabidopsis DCI1 thus its physiological role in fatty acid degradation is still unclear. In this pathway, unsaturated fatty acids with cis-double bonds on odd-number carbons (i.e. a double bond on the 9th position in the case of oleate) are converted to cis-5-enoyl-CoA after two rounds of core beta oxidation cycle. Instead of continuing for another round of core beta-oxidation cycle which would yield cis-3-enoyl-CoA to enter fatty acid β-oxidation III (unsaturated, odd number), cis-5-enoyl-CoA once being oxidized to trans-2,cis-5-dienoyl-CoA exits the core beta oxidation. It is converted to trans-3,cis-5-dienoyl-CoA by delta3,delta2-enoyl-CoA isomerase. Trans-3,cis-5-dienoyl-CoA is then converted by the di-isomerase delta3,5-delta2,4-dienoyl-CoA isomerase to trans-2,trans-4-dienoyl-CoA. The latter is further converted to trans-3-enoyl-CoA by 2,4-dienoyl-CoA reductase. Finally, trans-3-enoyl-CoA is converted to trans-2-enoyl-CoA to reenter core beta oxidation for complete degradation.

Reaction steps:
1. a (5Z)-alkan-5-enoyl-CoA + dioxygen => a (2E,5Z)-alka-2,5-dienoyl-CoA + hydrogen peroxide (EC 1.3.3.6; RXN-12518)
   enzyme: acyl-CoA oxidase, encoded by Zm00042ab084400, Zm00042ab084410, Zm00042ab126550, Zm00042ab152700, Zm00042ab172430, Zm00042ab270680, Zm00042ab270690, Zm00042ab294980, Zm00042ab393370, Zm00042ab396800, Zm00042ab443020
2. a (2E,5Z)-alka-2,5-dienoyl-CoA <=> a (3E,5Z)-alka-3,5-dienoyl-CoA (EC 5.3.3.8; RXN-12519)
   enzyme: Delta(3)-Delta(2)-enoyl-CoA isomerase, encoded by Zm00042ab082010, Zm00042ab123330, Zm00042ab126280, Zm00042ab212090, Zm00042ab247740, Zm00042ab247750, Zm00042ab247760, Zm00042ab299010, Zm00042ab306620, Zm00042ab353540, Zm00042ab356150
3. a (2E,4E)-2,4-dienoyl-CoA + NADPH => a (3E)-3-enoyl-CoA + NADP+ (EC 1.3.1.34; RXN-12521)
   enzyme: 2,4-dienoyl-CoA reductase [(2E)-enoyl-CoA-producing], encoded by Zm00042ab072010, Zm00042ab451680

Genes (24): Zm00042ab084400, Zm00042ab084410, Zm00042ab126550, Zm00042ab152700, Zm00042ab172430, Zm00042ab270680, Zm00042ab270690, Zm00042ab294980, Zm00042ab393370, Zm00042ab396800, Zm00042ab443020, Zm00042ab082010, Zm00042ab123330, Zm00042ab126280, Zm00042ab212090, Zm00042ab247740, Zm00042ab247750, Zm00042ab247760, Zm00042ab299010, Zm00042ab306620, Zm00042ab353540, Zm00042ab356150, Zm00042ab072010, Zm00042ab451680
